Organism: Zoysia japonica ssp. nagirizaki
Source: MapMan bin assignment (PLAZA 5.0)

Genes assigned to this bin (2):
- Zjn_sc00002.1.g07330.1.am.mkhc
- Zjn_sc00003.1.g05920.1.sm.mkhc

MapMan bin: RNA processing > pre-mRNA splicing > U2-type-intron-specific major spliceosome > U2 small nuclear ribonucleoprotein particle (snRNP) > pre-mRNA splicing factor (SPF31)
Identifier: 16.2.1.2.7
Parent bin: RNA processing > pre-mRNA splicing > U2-type-intron-specific major spliceosome > U2 small nuclear ribonucleoprotein particle (snRNP)
